Integrated stress response (ISR) signaling pathway - Weissella tructae WS08
KEGG pathway wce04156
Organism: Weissella tructae WS08 (Prokaryotes > Bacteria > Bacilli > Weissella)
Derived from the reference map by orthology, which does not show that the pathway is active here.
Only part of this genome's gene assignments is listed here.
Class: Cellular Processes > Cell growth and death

[Genes]
* WS08_0770: Chaperone protein DnaK [K04043]
* WS08_0927: 60 kDa chaperonin [K04077; EC 5.6.1.7]
